# Terpenoid backbone biosynthesis - Eikenella exigua
KEGG pathway eex00900
Organism: Eikenella exigua (Prokaryotes > Bacteria > Betaproteobacteria > Eikenella)
Projected from a reference pathway through KEGG orthologs, so not all of it need apply to this organism.
Class: Metabolism > Metabolism of terpenoids and polyketides

Terpenoids, also known as isoprenoids, are a large class of natural products consisting of isoprene (C5) units. There are two biosynthetic pathways, the mevalonate pathway and the non-mevalonate pathway or the MEP/DOXP pathway, for the terpenoid building blocks: isopentenyl diphosphate (IPP) and dimethylallyl diphosphate (DMAPP). The action of prenyltransferases then generates higher-order building blocks: geranyl diphosphate (GPP), farsenyl diphosphate (FPP), and geranylgeranyl diphosphate (GGPP), which are the precursors of monoterpenoids (C10), sesquiterpenoids (C15), and diterpenoids (C20), respectively. Condensation of these building blocks gives rise to the precursors of sterols (C30) and carotenoids (C40). The MEP/DOXP pathway is absent in higher animals and fungi, but in green plants the MEP/DOXP and mevalonate pathways co-exist in separate cellular compartments. The MEP/DOXP pathway, operating in the plastids, is responsible for the formation of essential oil monoterpenes and linalyl acetate, some sesquiterpenes, diterpenes, and carotenoids and phytol. The mevalonate pathway, operating in the cytosol, gives rise to triterpenes, sterols, and most sesquiterpenes.

C5 isoprenoid biosynthesis, non-mevalonate pathway (module M00096, partly present):
(1) D-Glyceraldehyde 3-phosphate + Pyruvate <=> 1-Deoxy-D-xylulose 5-phosphate. Pyruvate + D-Glyceraldehyde 3-phosphate <=> 1-Deoxy-D-xylulose 5-phosphate + CO2 (R05636, EC 2.2.1.7). Catalysed by 1-deoxy-D-xylulose-5-phosphate synthase: EZJ17_07430.
(2) 1-Deoxy-D-xylulose 5-phosphate => 2-C-Methyl-D-erythritol 4-phosphate. 2-C-Methyl-D-erythritol 4-phosphate + NADP+ <=> 1-Deoxy-D-xylulose 5-phosphate + NADPH + H+ (R05688, EC 1.1.1.267). Catalysed by 1-deoxy-D-xylulose-5-phosphate reductoisomerase: EZJ17_00915.
(3) 2-C-Methyl-D-erythritol 4-phosphate => 4-(Cytidine 5'-diphospho)-2-C-methyl-D-erythritol. 2-C-Methyl-D-erythritol 4-phosphate + CTP <=> 4-(Cytidine 5'-diphospho)-2-C-methyl-D-erythritol + Diphosphate (R05633, EC 2.7.7.60). Catalysed by 2-C-methyl-D-erythritol 4-phosphate cytidylyltransferase: EZJ17_07045.
(4) 4-(Cytidine 5'-diphospho)-2-C-methyl-D-erythritol => 2-Phospho-4-(cytidine 5'-diphospho)-2-C-methyl-D-erythritol. 4-(Cytidine 5'-diphospho)-2-C-methyl-D-erythritol + ATP <=> 2-Phospho-4-(cytidine 5'-diphospho)-2-C-methyl-D-erythritol + ADP (R05634, EC 2.7.1.148). Catalysed by 4-diphosphocytidyl-2-C-methyl-D-erythritol kinase: ispE (EZJ17_08580).
(5) 2-Phospho-4-(cytidine 5'-diphospho)-2-C-methyl-D-erythritol => 2-C-Methyl-D-erythritol 2,4-cyclodiphosphate. 2-Phospho-4-(cytidine 5'-diphospho)-2-C-methyl-D-erythritol <=> 2-C-Methyl-D-erythritol 2,4-cyclodiphosphate + CMP (R05637, EC 4.6.1.12). Catalysed by 2-C-methyl-D-erythritol 2,4-cyclodiphosphate synthase: EZJ17_05035.
(6) 2-C-Methyl-D-erythritol 2,4-cyclodiphosphate => 1-Hydroxy-2-methyl-2-butenyl 4-diphosphate. 2-C-Methyl-D-erythritol 2,4-cyclodiphosphate + 2 Reduced ferredoxin <=> 1-Hydroxy-2-methyl-2-butenyl 4-diphosphate + H2O + 2 Oxidized ferredoxin (R08689, EC 1.17.7.1). Catalysed by (E)-4-hydroxy-3-methylbut-2-enyl-diphosphate synthase: ispG (EZJ17_08880). Alternatively: 1-Hydroxy-2-methyl-2-butenyl 4-diphosphate + H2O + Oxidized flavodoxin <=> 2-C-Methyl-D-erythritol 2,4-cyclodiphosphate + Reduced flavodoxin (R10859, EC 1.17.7.3). Catalysed by (E)-4-hydroxy-3-methylbut-2-enyl-diphosphate synthase: ispG.
(7) 1-Hydroxy-2-methyl-2-butenyl 4-diphosphate => Isopentenyl diphosphate. 1-Hydroxy-2-methyl-2-butenyl 4-diphosphate + 2 Reduced ferredoxin + 2 H+ <=> Isopentenyl diphosphate + 2 Oxidized ferredoxin + H2O (R05884, EC 1.17.7.4). Catalysed by 4-hydroxy-3-methylbut-2-en-1-yl diphosphate reductase: ispH (EZJ17_07535).
(8) Isopentenyl diphosphate <=> Dimethylallyl diphosphate. Reaction R01123. No gene is listed for this step.

C10-C20 isoprenoid biosynthesis, bacteria (module M00364, partly present):
(1) Dimethylallyl diphosphate + Isopentenyl diphosphate => Geranyl diphosphate. Dimethylallyl diphosphate + Isopentenyl diphosphate <=> Diphosphate + Geranyl diphosphate (R01658, EC 2.5.1.1). Catalysed by farnesyl diphosphate synthase: EZJ17_08025.
(2) Geranyl diphosphate + Isopentenyl diphosphate => trans,trans-Farnesyl diphosphate. Geranyl diphosphate + Isopentenyl diphosphate <=> Diphosphate + trans,trans-Farnesyl diphosphate (R02003, EC 2.5.1.10). Catalysed by farnesyl diphosphate synthase: EZJ17_08025.
(3) trans,trans-Farnesyl diphosphate + Isopentenyl diphosphate => Geranylgeranyl diphosphate. Reaction R02061. No gene is listed for this step.

Further reactions:
- 1-Hydroxy-2-methyl-2-butenyl 4-diphosphate => Dimethylallyl diphosphate. Dimethylallyl diphosphate + 2 Oxidized ferredoxin + H2O <=> 1-Hydroxy-2-methyl-2-butenyl 4-diphosphate + 2 Reduced ferredoxin + 2 H+ (R08210, EC 1.17.7.4). Catalysed by 4-hydroxy-3-methylbut-2-en-1-yl diphosphate reductase: ispH.
- trans,trans-Farnesyl diphosphate => di-trans,poly-cis-Undecaprenyl diphosphate. trans,trans-Farnesyl diphosphate + 8 Isopentenyl diphosphate <=> di-trans,poly-cis-Undecaprenyl diphosphate + 8 Diphosphate (R06447, EC 2.5.1.31). Catalysed by undecaprenyl diphosphate synthase: uppS (EZJ17_03445).
- trans,trans-Farnesyl diphosphate => all-trans-Octaprenyl diphosphate. trans,trans-Farnesyl diphosphate + 5 Isopentenyl diphosphate <=> all-trans-Octaprenyl diphosphate + 5 Diphosphate (R09248, EC 2.5.1.90). Catalysed by octaprenyl-diphosphate synthase: EZJ17_04335.
- S-Farnesyl protein => Protein C-terminal S-farnesyl-L-cysteine. S-Farnesyl protein + H2O <=> Protein C-terminal S-farnesyl-L-cysteine + Peptide (R09845, EC 3.4.24.84). Catalysed by STE24 endopeptidase: EZJ17_07180.
